L-methionine biosynthesis via de novo pathway in Hymenobacter daecheongensis DSM 21074

Class: Amino-acid biosynthesis. Proteins placed by automatic annotation (unreviewed entries).

Sub-pathway: L-homoserine from L-aspartate
Step 1 of 3: aspartate kinase (EC 2.7.2.4). Genes: SAMN02745146_1567 (A0A1M6E5J4), SAMN02745146_3437 (A0A1M6KHJ9)
  L-aspartate + ATP = 4-phospho-L-aspartate + ADP [RHEA:23776]
Step 2 of 3: aspartate-semialdehyde dehydrogenase (EC 1.2.1.11). Genes: asd (SAMN02745146_3773, A0A1M6LIK5)
  L-aspartate 4-semialdehyde + phosphate + NADP(+) = 4-phospho-L-aspartate + NADPH + H(+) [RHEA:24284]

Sub-pathway: L-methionine from L-homocysteine (MetH route)
Step 1 of 1: methionine synthase (EC 2.1.1.13). Genes: SAMN02745146_0698 (A0A1M6AMR7)
  (6S)-5-methyl-5,6,7,8-tetrahydrofolate + L-homocysteine = (6S)-5,6,7,8-tetrahydrofolate + L-methionine [RHEA:11172]

Sub-pathway: O-acetyl-L-homoserine from L-homoserine
Step 1 of 1: homoserine O-acetyltransferase (EC 2.3.1.31). Genes: metXA (SAMN02745146_3759, A0A1M6LH89)
  L-homoserine + acetyl-CoA = O-acetyl-L-homoserine + CoA [RHEA:13701]

Not placed at a step:
Other members. Genes: SAMN02745146_3758 (A0A1M6LH62)
